Organism: Amycolatopsis suaedae. Proteins placed by automatic annotation (unreviewed entries).

Sub-pathway: (R)-pantoate from 3-methyl-2-oxobutanoate
Step 1 of 2: 3-methyl-2-oxobutanoate hydroxymethyltransferase (EC 2.1.2.11). Genes: panB (EWH70_16450, A0A4Q7J604)
  (6R)-5,10-methylene-5,6,7,8-tetrahydrofolate + 3-methyl-2-oxobutanoate + H2O = 2-dehydropantoate + (6S)-5,6,7,8-tetrahydrofolate [RHEA:11824]

Sub-pathway: beta-alanine from L-aspartate
Step 1 of 1: aspartate 1-decarboxylase (EC 4.1.1.11). Genes: panD (EWH70_22045, A0A4Q7J4B0)
  L-aspartate + H(+) = beta-alanine + CO2 [RHEA:19497]

Sub-pathway: (R)-pantothenate from (R)-pantoate and beta-alanine
Step 1 of 1: pantoate--beta-alanine ligase (AMP-forming) (EC 6.3.2.1). Genes: panC (EWH70_22040, A0A4Q7J3U5)
  (R)-pantoate + beta-alanine + ATP = (R)-pantothenate + AMP + diphosphate + H(+) [RHEA:10912]

Pathway: (R)-pantothenate biosynthesis (cofactor biosynthesis) in Amycolatopsis suaedae.
